One subsystem of EMBL GEMs Acetobacterium dehalogenans DSM 11527, a genome-scale metabolic model of Acetobacterium dehalogenans DSM 11527: 3 reactions and 4 genes.
The model file names no subsystems; reactions are grouped by the subsystem or pathway that their identifiers have in BiGG, VMH, KEGG or MetaCyc, so a group may be only a fragment of its pathway.

reaction | equation | compartment | EC | gene rule | PMID
Butyrate kinase | ATP + Butyrate (n-C4:0) => ADP + Butanoyl phosphate | cytosol | 2.7.2.7 | WP_026393962.1 | -
Phosphate butyryltransferase | Butanoyl-CoA + Phosphate <=> Coenzyme A + Butanoyl phosphate | cytosol | 2.3.1.19 | WP_026393180.1 | -
HCO3 equilibration reaction | CO2 + H2O <=> H+ + Bicarbonate | cytosol | 4.2.1.1 | WP_026395823.1 or WP_035356511.1 (can also be spontaneous) | -

Genes: WP_026393962.1, WP_026395823.1, WP_035356511.1, WP_026393180.1

Subsystem: Butanoate metabolism